# Biosynthesis of various plant secondary metabolites - Streptomyces aureoverticillatus
KEGG pathway saov00999
Organism: Streptomyces aureoverticillatus (Prokaryotes > Bacteria > Actinomycetota > Streptomyces)
Genes are placed on KEGG's reference pathway by orthology. The organism may not use every step.
Class: Metabolism > Biosynthesis of other secondary metabolites

## Reactions
L-Methionine => S-Adenosyl-L-methionine. Orthophosphate + Diphosphate + S-Adenosyl-L-methionine <=> ATP + L-Methionine + H2O (R00177, EC 2.5.1.6). Catalysed by S-adenosylmethionine synthetase: G3H79_10645, G3H79_31380.
cis-beta-D-Glucosyl-2-hydroxycinnamate => cis-2-Hydroxycinnamate. cis-beta-D-Glucosyl-2-hydroxycinnamate + H2O <=> cis-2-Hydroxycinnamate + D-Glucose (R04998, EC 3.2.1.21). Catalysed by beta-glucosidase: G3H79_03880, G3H79_32285; beta-glucosidase: G3H79_24020, G3H79_25310, G3H79_35990.
